Coenzyme A biosynthesis in Pelotomaculum propionicicum

Class: Cofactor biosynthesis. Proteins placed by automatic annotation (unreviewed entries).

Sub-pathway: CoA from (R)-pantothenate
Step 1 of 5: pantothenate kinase (EC 2.7.1.33). Genes: coaX (Pmgp_02377, A0A4Y7RN98)
  (R)-pantothenate + ATP = (R)-4'-phosphopantothenate + ADP + H(+) [RHEA:16373]
Step 3 of 5: phosphopantothenoylcysteine decarboxylase (EC 4.1.1.36); phosphopantothenate--cysteine ligase (CTP) (EC 6.3.2.5). Genes: coaBC (Pmgp_02267, A0A4Y7RQP5)
  N-[(R)-4-phosphopantothenoyl]-L-cysteine + H(+) = (R)-4'-phosphopantetheine + CO2 [RHEA:16793]
  (R)-4'-phosphopantothenate + L-cysteine + CTP = N-[(R)-4-phosphopantothenoyl]-L-cysteine + CMP + diphosphate + H(+) [RHEA:19397]
Step 4 of 5: pantetheine-phosphate adenylyltransferase (EC 2.7.7.3). Genes: coaD_2 (Pmgp_01260, A0A4Y7RSV7), coaD_1 (Pmgp_01247, A0A4Y7RT90)
  (R)-4'-phosphopantetheine + ATP + H(+) = 3'-dephospho-CoA + diphosphate [RHEA:19801]
Step 5 of 5: dephospho-CoA kinase (EC 2.7.1.24). Genes: coaE (Pmgp_03042, A0A4Y7RML8)
  3'-dephospho-CoA + ATP = ADP + CoA + H(+) [RHEA:18245]
